# Vesicle trafficking > endocytic trafficking > endocytic recycling > regulatory protein (EHD)

Organism: Panicum hallii
Source: MapMan bin assignment (PLAZA 5.0)

Genes assigned to this bin (3):
- Pahal.1G042000
- Pahal.4G035800
- Pahal.7G331200

Identifier: 22.4.4.1
Parent bin: Vesicle trafficking > endocytic trafficking > endocytic recycling
